Protein homeostasis > ubiquitin-proteasome system > ubiquitin-fold protein deconjugation > ubiquitin deconjugation > UCH deubiquitinase activities > deubiquitinase (UCH1/2)
Oryza sativa ssp. japonica, MapMan bin assignment (PLAZA 5.0)

Identifier: 19.2.3.1.3.1
Parent bin: Protein homeostasis > ubiquitin-proteasome system > ubiquitin-fold protein deconjugation > ubiquitin deconjugation > UCH deubiquitinase activities

Genes assigned to this bin (2):
- LOC4328506 (ubiquitin carboxyl-terminal hydrolase 2)
- LOC4331185 (ubiquitin carboxyl-terminal hydrolase 2)
